Fatty acid biosynthesis in Bacteroides fragilis NCTC 9343

Class: Lipid metabolism. Proteins placed by automatic annotation (unreviewed entries).

Member: beta-ketoacyl-[acyl-carrier-protein] synthase III (EC 2.3.1.180). Genes: fabH (BF9343_3800, Q5L8K6), fabH (BF9343_2961, Q5LAY0)
  malonyl-[ACP] + acetyl-CoA + H(+) = 3-oxobutanoyl-[ACP] + CO2 + CoA [RHEA:12080]
Member: 3-oxoacyl-[acyl-carrier-protein] reductase (EC 1.1.1.100). Genes: fabG (BF9343_3828, Q5L8H8)
  a (3R)-hydroxyacyl-[ACP] + NADP(+) = a 3-oxoacyl-[ACP] + NADPH + H(+) [RHEA:17397]
Member: beta-ketoacyl-[acyl-carrier-protein] synthase I (EC 2.3.1.41); beta-ketoacyl-[acyl-carrier-protein] synthase II (EC 2.3.1.179). Genes: BF9343_0176 (Q5LIS1)
  a fatty acyl-[ACP] + malonyl-[ACP] + H(+) = a 3-oxoacyl-[ACP] + holo-[ACP] + CO2 [RHEA:22836]
  (9Z)-hexadecenoyl-[ACP] + malonyl-[ACP] + H(+) = 3-oxo-(11Z)-octadecenoyl-[ACP] + holo-[ACP] + CO2 [RHEA:55040]
